One subsystem of AGORA2 Leclercia adecarboxylata ATCC 23216 NBRC 102595, a genome-scale metabolic model of Leclercia adecarboxylata ATCC 23216 NBRC 102595, version 2.01: 8 reactions and 12 genes.
Reactions are grouped by the subsystem they have in other AGORA2 strains.

1. (5-Glutamyl)-peptide:amino-acid 5-glutamyltransferase, EC 2.3.2.2
   L-3-Cyanoalanine + L-glutamate + proton <-> gamma-Glutamyl-beta-cyanoalanine + Water  (cytoplasm)
   Genes: GLAD_RS12370

2. (5-Glutamyl)-peptide:amino-acid 5-glutamyltransferase, EC 2.3.2.2
   L-3-Cyanoalanine + L-glutamate + 2 proton -> gamma-Glutamyl-3-aminopropiononitrile + Carbon dioxide + Water  (cytoplasm)
   Genes: GLAD_RS12370

3. Alanyl Aminopeptidase (Cys-Gly), EC 3.4.11.1, 3.4.11.2, 3.4.11.23, 3.4.13.-, 3.4.13.18
   L-cysteinylglycine + Water -> L-cysteine + Glycine  (cytoplasm)
   Genes: GLAD_RS07205 or GLAD_RS18220 or GLAD_RS13355 or GLAD_RS03810 or GLAD_RS06915 or GLAD_RS04535 or GLAD_RS16920 or GLAD_RS04535

4. Gamma-Glutamylcysteine Synthetase, EC 6.3.2.2
   ATP + L-cysteine + L-glutamate -> ADP + gamma-L-Glutamyl-L-cysteine + proton + hydrogenphosphate  (cytoplasm)
   Genes: GLAD_RS15905

5. Glutathione Synthetase, EC 6.3.2.3
   ATP + gamma-L-Glutamyl-L-cysteine + Glycine -> ADP + Reduced glutathione + proton + hydrogenphosphate  (cytoplasm)
   Genes: GLAD_RS15045

6. Glutathione Peroxidase, EC 1.11.1.9
   2 Reduced glutathione + Hydrogen peroxide -> Oxidized glutathione + 2 Water  (cytoplasm)
   Genes: GLAD_RS02245

7. glutathione disulfide reductase, EC 1.8.1.7
   2 Reduced glutathione + Nicotinamide adenine dinucleotide phosphate <-> Oxidized glutathione + proton + Nicotinamide adenine dinucleotide phosphate - reduced  (cytoplasm)
   Genes: GLAD_RS12060

8. Gamma-glutamyltransferase, EC 2.3.2.2
   L-cysteinylglycine + L-glutamate -> Reduced glutathione + Water  (cytoplasm)
   Genes: GLAD_RS12370

Subsystem: Glutathione metabolism